# Ascorbate and aldarate metabolism - Comamonas sp. B21-038
KEGG pathway comb00053
Organism: Comamonas sp. B21-038 (Prokaryotes > Bacteria > Betaproteobacteria > Comamonas)
The steps and any description are KEGG's general ones. This genome's genes are matched to them by orthology.
Only part of this genome's gene assignments is listed here.
Class: Metabolism > Carbohydrate metabolism

## Reactions
- L-Gulonate <=> L-Gulono-1,4-lactone. L-Gulono-1,4-lactone + H2O <=> L-Gulonate (R02933, EC 3.1.1.17). Catalysed by gluconolactonase: MJ205_05000.
- D-Glucarate <=> 5-Dehydro-4-deoxy-D-glucarate. D-Glucarate <=> 5-Dehydro-4-deoxy-D-glucarate + H2O (R02752, EC 4.2.1.40). Catalysed by glucarate dehydratase: gudD (MJ205_05045).
- 5-Dehydro-4-deoxy-D-glucarate <=> 2,5-Dioxopentanoate. 5-Dehydro-4-deoxy-D-glucarate <=> 2,5-Dioxopentanoate + H2O + CO2 (R02279, EC 4.2.1.41). Catalysed by 5-dehydro-4-deoxyglucarate dehydratase: kdgD (MJ205_22360).
- D-Glucarate <=> 2-Dehydro-3-deoxy-D-glucarate. D-Glucarate <=> 2-Dehydro-3-deoxy-D-glucarate + H2O (R08056, EC 4.2.1.40). Catalysed by glucarate dehydratase: gudD.
- D-Galactarate <=> 5-Dehydro-4-deoxy-D-glucarate. D-Galactarate <=> 5-Dehydro-4-deoxy-D-glucarate + H2O (R05608, EC 4.2.1.42). Catalysed by galactarate dehydratase: garD (MJ205_22420).
